Zer1
Organism: Rattus norvegicus (translated from human by orthology)
Evidence: text mining, prediction, high-throughput screens or automatic expansion of pathway diagrams; not curated as such by hand
Identifier: F1LQI6

Text-mined or predicted regulation:
Transcription factors without a cited paper, each regulates transcription of Zer1: A0A8I5ZMQ8, E2f4, Egr1, Ets1, Foxa1, Foxp1, Hnf4a, Tfap2c [PAZAR, DoRothEA confidence D]; A6IQQ6 [ReMap, DoRothEA confidence D]; A6JIQ4 [ENCODE-distal]